Organism: Acinetobacter indicus CIP 110367. Proteins placed by automatic annotation (unreviewed entries).

Sub-pathway: UDP-alpha-D-glucuronate from UDP-alpha-D-glucose
Step 1 of 1: UDP-glucose 6-dehydrogenase (EC 1.1.1.22). Genes: P253_02197 (V2UAT7)
  UDP-alpha-D-glucose + 2 NAD(+) + H2O = UDP-alpha-D-glucuronate + 2 NADH + 3 H(+) [RHEA:23596]

Pathway: UDP-alpha-D-glucuronate biosynthesis (nucleotide-sugar biosynthesis) in Acinetobacter indicus CIP 110367.
